Organism: Nocardiopsis aegyptia. Proteins placed by automatic annotation (unreviewed entries).

Member: phosphogluconate dehydratase (EC 4.2.1.12). Genes: edd (HNR10_002949, A0A7Z0EPJ4)
  6-phospho-D-gluconate = 2-dehydro-3-deoxy-6-phospho-D-gluconate + H2O [RHEA:17277]

Pathway: Entner-Doudoroff pathway (carbohydrate metabolism) in Nocardiopsis aegyptia.
